Hexose metabolism in Strongyloides ratti

Class: Carbohydrate metabolism. Proteins placed by automatic annotation (unreviewed entries).

Member: hexokinase (EC 2.7.1.1); glucokinase (EC 2.7.1.2). Genes: SRAE_X000193900 (A0A090KRV1)
  D-glucose + ATP = D-glucose 6-phosphate + ADP + H(+) [RHEA:17825]
  a D-hexose + ATP = a D-hexose 6-phosphate + ADP + H(+) [RHEA:22740]
  D-fructose + ATP = D-fructose 6-phosphate + ADP + H(+) [RHEA:16125]
Member: hexokinase (EC 2.7.1.1); glucokinase (EC 2.7.1.2). Genes: SRAE_2000154700 (A0A090LAQ9)
  D-glucose + ATP = D-glucose 6-phosphate + ADP + H(+) [RHEA:17825]
  a D-hexose + ATP = a D-hexose 6-phosphate + ADP + H(+) [RHEA:22740]
  D-fructose + ATP = D-fructose 6-phosphate + ADP + H(+) [RHEA:16125]
  D-mannose + ATP = D-mannose 6-phosphate + ADP + H(+) [RHEA:11028]
